Lipid metabolism > lipid degradation > phospholipase activities > phospholipase A2 activities > phospholipase A2 (sPLA2)
Hordeum vulgare, MapMan bin assignment (PLAZA 5.0)

Identifier: 5.7.2.2.1
Parent bin: Lipid metabolism > lipid degradation > phospholipase activities > phospholipase A2 activities

Genes assigned to this bin (5):
- Horvu_MOREX_7H01G624800
- Horvu_MOREX_4H01G041900
- Horvu_MOREX_1H01G041600
- Horvu_MOREX_2H01G658300
- Horvu_MOREX_4H01G341800
